Threonine biosynthesis in Floricoccus penangensis ML061-4

Genome GCF_023704295.1 (Bacilli); 2 of 3 orthologous groups present.

- ThrB, Homoserine kinase (COG0083; EC 2.7.1.39): KIW23_RS06215 (WP_251314231.1, 287 aa)
- ThrC, Threonine synthase (COG0498; EC 4.2.3.1): KIW23_RS10360 (WP_251314849.1, 496 aa)
Not found in this genome: SrkA (COG2334)
